CMP-3-deoxy-D-manno-octulosonate biosynthesis in Budvicia aquatica

Class: Nucleotide-sugar biosynthesis. Proteins placed by automatic annotation (unreviewed entries).

Sub-pathway: CMP-3-deoxy-D-manno-octulosonate from 3-deoxy-D-manno-octulosonate and CTP
Step 1 of 1: 3-deoxy-manno-octulosonate cytidylyltransferase (EC 2.7.7.38). Genes: kdsB (CRN84_19480, A0A2C6DSB9)
  3-deoxy-alpha-D-manno-oct-2-ulosonate + CTP = CMP-3-deoxy-beta-D-manno-octulosonate + diphosphate [RHEA:23448]
